Phenylalanine metabolism in Microbacterium paraoxydans 77MFTsu3 2
Subsystem of AGORA2 Microbacterium paraoxydans 77MFTsu3 2, a genome-scale metabolic model of Microbacterium paraoxydans 77MFTsu3 2, version 2.01. It holds 13 reactions and 18 genes.
Reactions are grouped by the subsystem they have in other AGORA2 strains.

1. 3-deoxy-D-arabino-heptulosonate 7-phosphate synthetase (DDPA), EC 4.1.2.15
   D-Erythrose 4-phosphate + H2O + Phosphoenolpyruvate → 2-Dehydro-3-deoxy-D-arabino-heptonate 7-phosphate + phosphate  (cytoplasm)
   Genes: unknown genes and g.29982.CDS.886

2. 3-dehydroquinate synthase (DHQS), EC 4.2.3.4
   2-Dehydro-3-deoxy-D-arabino-heptonate 7-phosphate → 3-Dehydroquinate + phosphate  (cytoplasm)
   Genes: g.29982.CDS.1422

3. 3-dehydroquinate dehydratase, irreversible (DHQTi), EC 4.2.1.10
   3-Dehydroquinate → 3-Dehydroshikimate + H2O  (cytoplasm)
   Genes: g.29982.CDS.1116

4. shikimate dehydrogenase (SHK3Dr), EC 1.1.1.25
   3-Dehydroshikimate + H+ + NADPH ⇌ NADP+ + Shikimate  (cytoplasm)
   Genes: g.29982.CDS.1731

5. shikimate kinase (SHKK), EC 2.7.1.71
   ATP + Shikimate → ADP + H+ + Shikimate 5-phosphate  (cytoplasm)
   Genes: 1151126.3.1267_1.peg

6. 3-phosphoshikimate 1-carboxyvinyltransferase (PSCVT), EC 2.5.1.19
   Phosphoenolpyruvate + Shikimate 5-phosphate ⇌ 5-O-(1-Carboxyvinyl)-3-phosphoshikimate + phosphate  (cytoplasm)
   Genes: 1151126.3.3276.peg

7. chorismate synthase (CHORS), EC 4.2.3.5
   5-O-(1-Carboxyvinyl)-3-phosphoshikimate → chorismate + phosphate  (cytoplasm)
   Genes: 1151126.3.1266_9.peg

8. chorismate mutase (CHORM), EC 5.4.99.5
   chorismate → Prephenate  (cytoplasm)
   Genes: 1151126.3.2424_10.peg

9. L-arogenate:2-oxoglutarate aminotransferase (LARGNAT), EC 2.6.1.57
   L-Arogenate + Oxaloacetate ⇌ L-aspartate + Prephenate  (cytoplasm)
   Genes: 1151126.3.1464_21.peg or 1151126.3.1768_20.peg or 1151126.3.2237_17.peg or 1151126.3.2573_21.peg or 1151126.3.2807_21.peg or 1151126.3.3287_21.peg

10. prephenate dehydratase (PPNDH), EC 4.2.1.51
   H+ + Prephenate → CO2 + H2O + keto-phenylpyruvate  (cytoplasm)
   Genes: 1151126.3.113_13.peg

11. Phenylalanine Transaminase (PHETA1), EC 2.6.1.1, 2.6.1.42, 2.6.1.5, 2.6.1.57, 2.6.1.58, 2.6.1.9
   2-Oxoglutarate + L-phenylalanine ⇌ L-glutamate + keto-phenylpyruvate  (cytoplasm)
   Genes: 1151126.3.1464_21.peg or 1151126.3.1768_20.peg or 1151126.3.2237_17.peg or 1151126.3.2573_21.peg or 1151126.3.2807_21.peg or 1151126.3.3287_21.peg

12. Phenylacetate Coenzyme A Ligase (PACCOAL), EC 6.2.1.30
   ATP + CoA + phenylacetate → AMP + phenylacetyl-CoA(4-) + Diphosphate  (cytoplasm)
   Genes: g.29982.CDS.1584

13. L-Phenylalanine Carboxy-Lyase (PHYCBOXL), EC 4.1.1.28, 4.1.1.53
   H+ + L-phenylalanine → CO2 + 2-phenylethanamine  (cytoplasm)
   Genes: g.29982.CDS.769 or g.29982.CDS.2765

Genes: 1151126.3.2424_10.peg, 1151126.3.1266_9.peg, g.29982.CDS.886, g.29982.CDS.1422, g.29982.CDS.1116, 1151126.3.1464_21.peg, 1151126.3.1768_20.peg, 1151126.3.2237_17.peg, 1151126.3.2573_21.peg, 1151126.3.2807_21.peg, 1151126.3.3287_21.peg, g.29982.CDS.1584, g.29982.CDS.769, g.29982.CDS.2765, 1151126.3.113_13.peg, 1151126.3.3276.peg, g.29982.CDS.1731, 1151126.3.1267_1.peg